# Arginine biosynthesis - Pseudomonas cannabina pv. alisalensis
KEGG pathway pcab00220
Organism: Pseudomonas cannabina pv. alisalensis (Prokaryotes > Bacteria > other Gammaproteobacteria > Pseudomonas)
The steps and any description are KEGG's general ones. This genome's genes are matched to them by orthology.
Class: Metabolism > Amino acid metabolism

## Ornithine biosynthesis, glutamate => ornithine (module M00028, complete in this genome)
Step 1: L-Glutamate => N-Acetyl-L-glutamate. Acetyl-CoA + L-Glutamate <=> CoA + N-Acetyl-L-glutamate (R00259, EC 2.3.1.1). Catalysed by glutamate N-acetyltransferase / amino-acid N-acetyltransferase: argJ (JGS08_21430); amino-acid N-acetyltransferase: argA (JGS08_00635).
Step 2: N-Acetyl-L-glutamate => N-Acetyl-L-glutamate 5-phosphate. ATP + N-Acetyl-L-glutamate <=> ADP + N-Acetyl-L-glutamate 5-phosphate (R02649, EC 2.7.2.8). Catalysed by acetylglutamate kinase: argB (JGS08_00145).
Step 3: N-Acetyl-L-glutamate 5-phosphate => N-Acetyl-L-glutamate 5-semialdehyde. N-Acetyl-L-glutamate 5-semialdehyde + Orthophosphate + NADP+ <=> N-Acetyl-L-glutamate 5-phosphate + NADPH + H+ (R03443, EC 1.2.1.38). Catalysed by N-acetyl-gamma-glutamyl-phosphate reductase: JGS08_02200.
Step 4: N-Acetyl-L-glutamate 5-semialdehyde => N-Acetylornithine. N-Acetylornithine + 2-Oxoglutarate <=> N-Acetyl-L-glutamate 5-semialdehyde + L-Glutamate (R02283, EC 2.6.1.11). Catalysed by acetylornithine/N-succinyldiaminopimelate aminotransferase: JGS08_14430.
Step 5: N-Acetylornithine => L-Ornithine. N-Acetylornithine + H2O <=> Acetate + L-Ornithine (R00669, EC 3.5.1.16). Catalysed by acetylornithine deacetylase: argE (JGS08_00630), argE (JGS08_25275). Alternatively: N-Acetylornithine + L-Glutamate <=> L-Ornithine + N-Acetyl-L-glutamate (R02282, EC 2.3.1.35). Catalysed by glutamate N-acetyltransferase / amino-acid N-acetyltransferase: argJ.

## Arginine biosynthesis, ornithine => arginine (module M00844, complete in this genome)
Step 1: Carbamoyl phosphate + L-Ornithine => L-Citrulline. Carbamoyl phosphate + L-Ornithine <=> Orthophosphate + L-Citrulline (R01398, EC 2.1.3.3). Catalysed by ornithine carbamoyltransferase: argF (JGS08_20170).
Step 2: L-Citrulline + L-Aspartate => N-(L-Arginino)succinate. ATP + L-Citrulline + L-Aspartate <=> AMP + Diphosphate + N-(L-Arginino)succinate (R01954, EC 6.3.4.5). Catalysed by argininosuccinate synthase: JGS08_20125.
Step 3: N-(L-Arginino)succinate => L-Arginine + Fumarate. N-(L-Arginino)succinate <=> Fumarate + L-Arginine (R01086, EC 4.3.2.1). Catalysed by argininosuccinate lyase: argH (JGS08_27175).

## Ornithine-ammonia cycle (module M00978, partly present)
Step 1: Ammonia => L-Glutamine. ATP + L-Glutamate + Ammonia <=> ADP + Orthophosphate + L-Glutamine (R00253, EC 6.3.1.2). Catalysed by glutamine synthetase: glnT (JGS08_15180), glnA (JGS08_24730), JGS08_24980, JGS08_24985.
Step 2: L-Glutamine => Carbamoyl phosphate. 2 ATP + L-Glutamine + HCO3- + H2O <=> 2 ADP + Orthophosphate + L-Glutamate + Carbamoyl phosphate (R00575, EC 6.3.5.5). Catalysed by carbamoyl-phosphate synthase large subunit: carB (JGS08_21935); carbamoyl-phosphate synthase small subunit: carA (JGS08_21940).
Step 3: Carbamoyl phosphate => L-Citrulline. Reaction R01398 (argF), as in step 1 of module M00844.
Step 4: L-Citrulline => N-(L-Arginino)succinate. Reaction R01954 (JGS08_20125), as in step 2 of module M00844.
Step 5: N-(L-Arginino)succinate => L-Arginine. Reaction R01086 (argH), as in step 3 of module M00844.
Step 6: L-Arginine => CO2 + Ammonia. Reaction R13308. No gene is listed for this step.

## Further reactions
N-Acetyl-L-citrulline => L-Citrulline. N-Acetyl-L-citrulline + H2O <=> Acetate + L-Citrulline (R09107, EC 3.5.1.16). Catalysed by acetylornithine deacetylase: argE.
L-Arginine => L-Ornithine + Urea. L-Arginine + H2O <=> L-Ornithine + Urea (R00551, EC 3.5.3.1). Catalysed by arginase: JGS08_15475.
L-Glutamate <=> Ammonia. L-Glutamate + NAD+ + H2O <=> 2-Oxoglutarate + Ammonia + NADH + H+ (R00243, EC 1.4.1.2). Catalysed by glutamate dehydrogenase: JGS08_09355.
L-Glutamine => Ammonia. L-Glutamine + H2O <=> L-Glutamate + Ammonia (R00256, EC 3.5.1.2, 6.3.5.5). Catalysed by glutaminase: glsB (JGS08_15080); carbamoyl-phosphate synthase large subunit: carB; carbamoyl-phosphate synthase small subunit: carA.
Urea <=> Urea-1-carboxylate. ATP + Urea + HCO3- <=> ADP + Orthophosphate + Urea-1-carboxylate (R00774, EC 6.3.4.6). Catalysed by urea/guanidine carboxylase: JGS08_20560.
Urea-1-carboxylate => CO2. Urea-1-carboxylate + H2O <=> 2 CO2 + 2 Ammonia (R00005, EC 3.5.1.54). Catalysed by allophanate hydrolase: atzF (JGS08_18980), atzF (JGS08_20565).
Urea => Ammonia + HCO3-. Urea + 2 H2O <=> HCO3- + 2 Ammonia (R13420, EC 3.5.1.5). Catalysed by urease subunit alpha: ureC (JGS08_15535), ureC (JGS08_23390); urease subunit beta: JGS08_23385; urease subunit gamma: ureA (JGS08_23370); urease subunit gamma/beta: JGS08_15530.
2-Oxoglutarate => L-Glutamate. L-Alanine + 2-Oxoglutarate <=> Pyruvate + L-Glutamate (R00258, EC 2.6.1.2). Catalysed by alanine-synthesizing transaminase: JGS08_06720.

## Compounds on the reference map, across all species
CO2; Ammonia; L-Glutamate; 2-Oxoglutarate; L-Aspartate; L-Arginine; L-Glutamine; L-Ornithine; Urea; Fumarate; Carbamoyl phosphate; HCO3-; L-Citrulline; N-Acetylornithine; N-Acetyl-L-glutamate; Urea-1-carboxylate; N-Acetyl-L-glutamate 5-semialdehyde; N-(L-Arginino)succinate; N-Acetyl-L-glutamate 5-phosphate; N-Acetyl-L-citrulline; LysW-L-glutamate; LysW-L-glutamyl 5-phosphate; LysW-L-glutamate 5-semialdehyde; LysW-L-ornithine

## Modules complete in this genome
Ornithine biosynthesis, glutamate => ornithine (M00028)
Arginine biosynthesis, ornithine => arginine (M00844)

## Related pathways
Citrate cycle (TCA cycle); Pyrimidine metabolism; Alanine, aspartate and glutamate metabolism; Arginine and proline metabolism; D-Amino acid metabolism; Nitrogen metabolism
